Valine, leucine and isoleucine biosynthesis in Francisella opportunistica
Subsystem of 2016519.3 (emmamglass/ProbioticsAndWomensHealth), a genome-scale metabolic model of Francisella opportunistica. It holds 8 reactions and 4 genes.
The model file names no subsystems; reactions are grouped by the subsystem or pathway that their identifiers have in BiGG, VMH, KEGG or MetaCyc, so a group may be only a fragment of its pathway.
Identifiers like frm:BBG19_0028 are KEGG genes, often of other species, which seem to stand in for this genome's matching genes.

- 3-Methyl-2-oxobutanoate + H2O + Acetyl-CoA → 2-Isopropylmalate + CoA + H+ in the cytosol. 2-Isopropylmalate Synthase (EC 2.3.3.13, 4.1.3.12), encoded by frm:BBG19_0028.
- 2-Isopropylmalate ⇌ H2O + 2-Isopropylmaleate in the cytosol. Isopropylmalate Isomerase (EC 4.2.1.33), encoded by frm:BBG19_0026 or frm:BBG19_0027.
- 3-Isopropylmalate ⇌ 2-Isopropylmaleate + H2O in the cytosol. Isopropylmalate Isomerase (EC 4.2.1.33), encoded by frm:BBG19_0026 or frm:BBG19_0027.
- 3-Isopropylmalate + NAD ⇌ 2-isopropyl-3-oxosuccinate + NADH + H+ in the cytosol. (2R,3S)-3-isopropylmalate:NAD+ oxidoreductase (EC 1.1.1.85), encoded by frm:BBG19_0025.
- D-Citramalate ⇌ H2O + Citraconate in the cytosol. (R)-2-Methylmalate Hydro-Lyase (EC 4.2.1.35), encoded by frm:BBG19_0026 or frm:BBG19_0027.
- Citraconate + H2O ⇌ D-erythro-3-Methylmalate in the cytosol. 2-methylmaleate hydratase, encoded by frm:BBG19_0026 or frm:BBG19_0027.
- D-erythro-3-Methylmalate + NAD → 2-Oxobutyrate + NADH + CO2 in the cytosol. (2R,3S)-3-methylmalate:NAD+ oxidoreductase (EC 1.1.1.85), encoded by frm:BBG19_0025.
- Pyruvate + H+ + 2-Oxobutyrate ⇌ CO2 + 2-Aceto-2-hydroxybutanoate in the cytosol. Pyruvate:2-Oxobutanoate Acetaldehydetransferase (Decarboxylating) (EC 2.2.1.6), no gene assigned.

Genes: frm:BBG19_0028, frm:BBG19_0025, frm:BBG19_0026, frm:BBG19_0027